L-methionine biosynthesis via salvage pathway in Cricetibacter osteomyelitidis

Class: Amino-acid biosynthesis. Proteins placed by automatic annotation (unreviewed entries).

Sub-pathway: S-methyl-5-thio-alpha-D-ribose 1-phosphate from S-methyl-5'-thioadenosine (hydrolase route)
Step 1 of 2: adenosylhomocysteine nucleosidase (EC 3.2.2.9); methylthioadenosine nucleosidase (EC 3.2.2.16). Genes: mtnN (EDC44_10764, A0A4R2T2Y1)
  S-methyl-5'-thioadenosine + H2O = 5-(methylsulfanyl)-D-ribose + adenine [RHEA:13617]
  5'-deoxyadenosine + H2O = 5-deoxy-D-ribose + adenine [RHEA:29859]
  S-adenosyl-L-homocysteine + H2O = S-(5-deoxy-D-ribos-5-yl)-L-homocysteine + adenine [RHEA:17805]
